UDP-N-acetyl-alpha-D-glucosamine biosynthesis in Monochamus alternatus

Class: Nucleotide-sugar biosynthesis. Proteins placed by automatic annotation (unreviewed entries).

Sub-pathway: alpha-D-glucosamine 6-phosphate from D-fructose 6-phosphate
Step 1 of 1: glutamine--fructose-6-phosphate transaminase (isomerizing) (EC 2.6.1.16). Genes: GFAT (A0A0S1NIV7)
  D-fructose 6-phosphate + L-glutamine = D-glucosamine 6-phosphate + L-glutamate [RHEA:13237]
